Amino acid metabolism > biosynthesis > shikimate family > shikimate pathway > 3-deoxy-D-arabino-heptulosonate 7-phosphate (DAHP) synthase
Coffea canephora, MapMan bin assignment (PLAZA 5.0)

Identifier: 4.1.5.1.1
Parent bin: Amino acid metabolism > biosynthesis > shikimate family > shikimate pathway

Genes assigned to this bin (4):
Cc00_g20100, Cc07_g14800, Cc07_g14820, Cc10_g06820
